Organism: Homo sapiens

Predicted complexes listed under this subunit:
[this subunit], ACLY, TOM1L2 [hu.MAP2]
ENC1, [this subunit], NUDCD3, EMID1, KLHL25 [hu.MAP2]

Subunit: CAP2